Butanoate metabolism - Staphylococcus casei
KEGG pathway scaq00650
Organism: Staphylococcus casei (Prokaryotes > Bacteria > Bacilli > Staphylococcus)
Projected from a reference pathway through KEGG orthologs, so not all of it need apply to this organism.
Class: Metabolism > Carbohydrate metabolism

[Ketone body biosynthesis, acetyl-CoA => acetoacetate/3-hydroxybutyrate/acetone (module M00088, partly present)]
1) Acetyl-CoA <=> Acetoacetyl-CoA. 2 Acetyl-CoA <=> CoA + Acetoacetyl-CoA (R00238, EC 2.3.1.9). Catalysed by acetyl-CoA C-acetyltransferase: QMO72_01905, QMO72_11430.
2) Acetoacetyl-CoA + Acetyl-CoA => (S)-3-Hydroxy-3-methylglutaryl-CoA. (S)-3-Hydroxy-3-methylglutaryl-CoA + CoA <=> Acetyl-CoA + H2O + Acetoacetyl-CoA (R01978, EC 2.3.3.10). Catalysed by hydroxymethylglutaryl-CoA synthase: QMO72_01900.
3) (S)-3-Hydroxy-3-methylglutaryl-CoA => Acetoacetate + Acetyl-CoA. Reaction R01360. No gene is listed for this step.
4) Acetoacetate <=> (R)-3-Hydroxybutanoate. (R)-3-Hydroxybutanoate + NAD+ <=> Acetoacetate + NADH + H+ (R01361, EC 1.1.1.30). Catalysed by 3-hydroxybutyrate dehydrogenase: QMO72_11635.
5) From the product of step 3: Acetoacetate => Acetone. Acetoacetate <=> Acetone + CO2 (R01366, EC 4.1.1.4). Catalysed by acetoacetate decarboxylase: QMO72_00510.

[GABA (gamma-Aminobutyrate) shunt (module M00027, partly present)]
1) L-Glutamate => 4-Aminobutanoate. Reaction R00261. No gene is listed for this step.
2) 4-Aminobutanoate <=> Succinate semialdehyde. 4-Aminobutanoate + 2-Oxoglutarate <=> Succinate semialdehyde + L-Glutamate (R01648, EC 2.6.1.19). Catalysed by 4-aminobutyrate aminotransferase / (S)-3-amino-2-methylpropionate transaminase / 5-aminovalerate transaminase: gabT (QMO72_01300).
3) Succinate semialdehyde => Succinate. Succinate semialdehyde + NAD+ + H2O <=> Succinate + NADH + H+ (R00713, EC 1.2.1.16). Catalysed by succinate-semialdehyde dehydrogenase / glutarate-semialdehyde dehydrogenase: QMO72_00720, QMO72_01305. Alternatively: Succinate semialdehyde + NADP+ + H2O <=> Succinate + NADPH + H+ (R00714, EC 1.2.1.16, 1.2.1.79). Catalysed by succinate-semialdehyde dehydrogenase / glutarate-semialdehyde dehydrogenase: QMO72_00720, QMO72_01305.

[Further reactions]
  Acetoacetate <=> Acetoacetyl-CoA. Succinyl-CoA + Acetoacetate <=> Succinate + Acetoacetyl-CoA (R00410, EC 2.8.3.5). Catalysed by 3-oxoacid CoA-transferase subunit A: QMO72_11645; 3-oxoacid CoA-transferase subunit B: QMO72_11640.
  Succinate <=> Fumarate. Quinone + Succinate <=> Hydroquinone + Fumarate (R02164, EC 1.3.5.1). Catalysed by succinate dehydrogenase flavoprotein subunit: sdhA (QMO72_08920); succinate dehydrogenase iron-sulfur subunit: sdhB (QMO72_08915); succinate dehydrogenase cytochrome b subunit: QMO72_08925.
  Pyruvate => (S)-2-Acetolactate. (S)-2-Acetolactate + CO2 <=> 2 Pyruvate (R00226, EC 2.2.1.6). Catalysed by acetolactate synthase I/II/III large subunit: alsS (QMO72_00240), ilvB (QMO72_04370); acetolactate synthase I/III small subunit: ilvN (QMO72_04365).
  (S)-2-Acetolactate => (R)-Acetoin. (S)-2-Acetolactate <=> (R)-Acetoin + CO2 (R02948, EC 4.1.1.5). Catalysed by acetolactate decarboxylase: budA (QMO72_00245), budA (QMO72_02250).
  (R)-Acetoin <=> (R,R)-Butane-2,3-diol. (R,R)-Butane-2,3-diol + NAD+ <=> (R)-Acetoin + NADH + H+ (R02946, EC 1.1.1.4). Catalysed by (R,R)-butanediol dehydrogenase / meso-butanediol dehydrogenase / diacetyl reductase: QMO72_00925, QMO72_13610.
  Diacetyl => (R)-Acetoin. (R)-Acetoin + NAD+ <=> Diacetyl + NADH + H+ (R02855, EC 1.1.1.303). Catalysed by (R,R)-butanediol dehydrogenase / meso-butanediol dehydrogenase / diacetyl reductase: QMO72_00925, QMO72_13610.
  Pyruvate => Acetyl-CoA. 2 Reduced ferredoxin + Acetyl-CoA + CO2 + 2 H+ <=> 2 Oxidized ferredoxin + Pyruvate + CoA (R01196, EC 1.2.7.11). Catalysed by 2-oxoglutarate/2-oxoacid ferredoxin oxidoreductase subunit alpha: QMO72_08170; 2-oxoglutarate/2-oxoacid ferredoxin oxidoreductase subunit beta: QMO72_08165.
  Butanoyl-CoA <=> Butanoylphosphate. Butanoyl-CoA + Orthophosphate <=> CoA + Butanoylphosphate (R01174, EC 2.3.1.19). Catalysed by phosphate butyryltransferase: QMO72_06975.
  (S)-3-Hydroxybutanoyl-CoA <=> Acetoacetyl-CoA. (S)-3-Hydroxybutanoyl-CoA + NAD+ <=> Acetoacetyl-CoA + NADH + H+ (R01975, EC 1.1.1.35). Catalysed by 3-hydroxyacyl-CoA dehydrogenase: QMO72_12845.
  meso-2,3-Butanediol <=> (S)-Acetoin. meso-2,3-Butanediol + NAD+ <=> (S)-Acetoin + NADH + H+ (R10504, EC 1.1.1.-). Catalysed by (R,R)-butanediol dehydrogenase / meso-butanediol dehydrogenase / diacetyl reductase: QMO72_00925, QMO72_13610.
